L-cysteine biosynthesis in Clostridium frigidicarnis

Class: Amino-acid biosynthesis. Proteins placed by automatic annotation (unreviewed entries).

Sub-pathway: L-cysteine from L-serine
Step 1 of 2: serine O-acetyltransferase (EC 2.3.1.30). Genes: SAMN04488528_103431 (A0A1I1ADZ3)
  L-serine + acetyl-CoA = O-acetyl-L-serine + CoA [RHEA:24560]
Step 2 of 2: cysteine synthase (EC 2.5.1.47). Genes: SAMN04488528_103430 (A0A1I1ADY4)
  O-acetyl-L-serine + hydrogen sulfide = L-cysteine + acetate [RHEA:14829]
